A KEGG organism pathway
Organism: Haematobacter massiliensis (Prokaryotes > Bacteria > Alphaproteobacteria > Haematobacter)
Projected from a reference pathway through KEGG orthologs, so not all of it need apply to this organism.

Reaction sequence 1 (genes listed for only part of it):
1. Chorismate <=> 4-Hydroxybenzoate. Reaction R01302. No gene is listed for this step.
2. 4-Hydroxybenzoate + all-trans-Polyprenyl diphosphate => 4-Hydroxy-3-polyprenylbenzoate. all-trans-Polyprenyl diphosphate + 4-Hydroxybenzoate <=> 4-Hydroxy-3-polyprenylbenzoate + Diphosphate (R05000, EC 2.5.1.39). Catalysed by 4-hydroxybenzoate polyprenyltransferase: HmaOT1_03710.
3. 4-Hydroxy-3-polyprenylbenzoate => 2-Polyprenylphenol. Reaction R04985. No gene is listed for this step.
4. 2-Polyprenylphenol => 2-Polyprenyl-6-hydroxyphenol. Reaction R08768. No gene is listed for this step.
5. 2-Polyprenyl-6-hydroxyphenol => 2-Polyprenyl-6-methoxyphenol. 2-Polyprenyl-6-hydroxyphenol + S-Adenosyl-L-methionine <=> 2-Polyprenyl-6-methoxyphenol + S-Adenosyl-L-homocysteine (R08769, EC 2.1.1.222). Catalysed by 2-polyprenyl-6-hydroxyphenyl methylase / 3-demethylubiquinone-9 3-methyltransferase: ubiG (HmaOT1_13010).
6. 2-Polyprenyl-6-methoxyphenol => 2-Methoxy-6-all-trans-polyprenyl-1,4-benzoquinol. 2-Polyprenyl-6-methoxyphenol + Oxygen <=> 2-Methoxy-6-all-trans-polyprenyl-1,4-benzoquinol + H2O (R12658, EC 1.14.13.-). Catalysed by 2-octaprenyl-6-methoxyphenol hydroxylase: HmaOT1_05925, HmaOT1_11100.
7. 2-Methoxy-6-all-trans-polyprenyl-1,4-benzoquinol => 5-Methoxy-2-methyl-3-(all-trans-polyprenyl)benzene-1,4-diol. S-Adenosyl-L-methionine + 2-Methoxy-6-all-trans-polyprenyl-1,4-benzoquinol <=> S-Adenosyl-L-homocysteine + 5-Methoxy-2-methyl-3-(all-trans-polyprenyl)benzene-1,4-diol (R09737, EC 2.1.1.201). Catalysed by demethylmenaquinone methyltransferase / 2-methoxy-6-polyprenyl-1,4-benzoquinol methylase: ubiE (HmaOT1_02520).
8. 5-Methoxy-2-methyl-3-(all-trans-polyprenyl)benzene-1,4-diol => 3-Demethylubiquinol. Reaction R12067. No gene is listed for this step.
9. 3-Demethylubiquinol => Ubiquinol. S-Adenosyl-L-methionine + 3-Demethylubiquinol <=> S-Adenosyl-L-homocysteine + Ubiquinol (R12657, EC 2.1.1.64). Catalysed by 2-polyprenyl-6-hydroxyphenyl methylase / 3-demethylubiquinone-9 3-methyltransferase: ubiG.

Further reactions:
- Demethylmenaquinol => Menaquinol. Demethylmenaquinol + S-Adenosyl-L-methionine <=> Menaquinol + S-Adenosyl-L-homocysteine (R09736, EC 2.1.1.163). Catalysed by demethylmenaquinone methyltransferase / 2-methoxy-6-polyprenyl-1,4-benzoquinol methylase: ubiE.
- Phylloquinone => Phylloquinol. Phylloquinone + NADH + H+ <=> Phylloquinol + NAD+ (R03816, EC 1.6.5.2). Catalysed by NAD(P)H dehydrogenase (quinone): HmaOT1_08105.
- Menaquinone => Menaquinol. Menaquinone + H+ + NADH <=> Menaquinol + NAD+ (R02964, EC 1.6.5.2). Catalysed by NAD(P)H dehydrogenase (quinone): HmaOT1_08105.
- 2-Polyprenyl-6-methoxyphenol + Oxygen <=> 2-Polyprenyl-6-methoxy-1,4-benzoquinone + H2O (R08773, EC 1.14.13.-). Catalysed by 2-octaprenyl-6-methoxyphenol hydroxylase: HmaOT1_05925, HmaOT1_11100.
- 2-Polyprenyl-6-methoxy-1,4-benzoquinone + S-Adenosyl-L-methionine <=> 2-Polyprenyl-3-methyl-6-methoxy-1,4-benzoquinone + S-Adenosyl-L-homocysteine (R08774). Catalysed by demethylmenaquinone methyltransferase / 2-methoxy-6-polyprenyl-1,4-benzoquinol methylase: ubiE.

This pathway is Ubiquinone and other terpenoid-quinone biosynthesis - Haematobacter massiliensis.
KEGG pathway hml00130
Class: Metabolism > Metabolism of cofactors and vitamins
